# Cell cycle organisation > mitosis and meiosis > metaphase to anaphase transition > Anaphase-Promoting Complex/Cyclosome (APC/C)-dependent ubiquitination > APC/C E3 ubiquitin protein ligase complex > arc lamp subcomplex > component APC3

Organism: Tripterygium wilfordii
Source: MapMan bin assignment (PLAZA 5.0)

Genes assigned to this bin (1):
- TWI32G1357

Identifier: 13.3.3.1.1.2.1
Parent bin: Cell cycle organisation > mitosis and meiosis > metaphase to anaphase transition > Anaphase-Promoting Complex/Cyclosome (APC/C)-dependent ubiquitination > APC/C E3 ubiquitin protein ligase complex > arc lamp subcomplex
